Protein modification > cysteine disulfide formation > endoplasmic reticulum > protein disulfide isomerase (PDI-S)
Zea mays, MapMan bin assignment (PLAZA 5.0)

Identifier: 18.12.1.6
Parent bin: Protein modification > cysteine disulfide formation > endoplasmic reticulum

Genes assigned to this bin (4):
Zm00001eb179930, LOC606414, LOC606413, LOC100192937
